One subsystem of EMBL GEMs Bacillus aidingensis DSM 18341, a genome-scale metabolic model of Bacillus aidingensis DSM 18341: 3 reactions and 2 genes.
The model file names no subsystems; reactions are grouped by the subsystem or pathway that their identifiers have in BiGG, VMH, KEGG or MetaCyc, so a group may be only a fragment of its pathway.

- L-Alanine + H2O + NAD+ → H+ + NADH + Ammonium + Pyruvate in the cytosol. L-alanine dehydrogenase (EC 1.4.1.1), encoded by WP_026703369.1.
- Glyceraldehyde 3-phosphate + L-Glutamine + Alpha-D-Ribose 5-phosphate → L-Glutamate + H+ + 3 H2O + Phosphate + Pyridoxal 5'-phosphate in the cytosol. Pyridoxal-5-phosphate synthase, no gene assigned.
- N2-Acetyl-L-ornithine + L-Glutamate ⇌ N-Acetyl-L-glutamate + Ornithine in the cytosol. Ornithine transacetylase (EC 2.3.1.35), encoded by WP_026700445.1.

Genes: WP_026703369.1, WP_026700445.1

Subsystem: Amino Acid Metabolism